Phosphonate and phosphinate metabolism - Pseudomonas sediminis
KEGG pathway psej00440
Organism: Pseudomonas sediminis (Prokaryotes > Bacteria > other Gammaproteobacteria > Pseudomonas)
Derived from the reference map by orthology, which does not show that the pathway is active here.
Class: Metabolism > Metabolism of other amino acids

## Reactions
* Phosphonoacetaldehyde => Acetaldehyde. Phosphonoacetaldehyde + H2O <=> Acetaldehyde + Orthophosphate (R00747, EC 3.11.1.1). Catalysed by phosphonoacetaldehyde hydrolase: HNQ25_05480.
* Methylphosphonate => alpha-D-Ribose 1-methylphosphonate 5-triphosphate. ATP + Methylphosphonate <=> alpha-D-Ribose 1-methylphosphonate 5-triphosphate + Adenine (R10185, EC 2.7.8.37). Catalysed by alpha-D-ribose 1-methylphosphonate 5-triphosphate synthase subunit PhnL: phnL (HNQ25_15860); alpha-D-ribose 1-methylphosphonate 5-triphosphate synthase subunit PhnI: HNQ25_15875; alpha-D-ribose 1-methylphosphonate 5-triphosphate synthase subunit PhnH: phnH (HNQ25_15880); alpha-D-ribose 1-methylphosphonate 5-triphosphate synthase subunit PhnG: phnG (HNQ25_15885).
* alpha-D-Ribose 1-methylphosphonate 5-triphosphate => alpha-D-Ribose 1-methylphosphonate 5-phosphate. alpha-D-Ribose 1-methylphosphonate 5-triphosphate + H2O <=> alpha-D-Ribose 1-methylphosphonate 5-phosphate + Diphosphate (R10186, EC 3.6.1.63). Catalysed by alpha-D-ribose 1-methylphosphonate 5-triphosphate diphosphatase: HNQ25_15855.
* alpha-D-Ribose 1-methylphosphonate 5-phosphate => Methane + alpha-D-Ribose 1,2-cyclic phosphate 5-phosphate. alpha-D-Ribose 1-methylphosphonate 5-phosphate + S-Adenosyl-L-methionine + Reduced acceptor <=> alpha-D-Ribose 1,2-cyclic phosphate 5-phosphate + Methane + L-Methionine + 5'-Deoxyadenosine + Acceptor (R10204, EC 4.7.1.1). Catalysed by alpha-D-ribose 1-methylphosphonate 5-phosphate C-P lyase: HNQ25_15870.
* alpha-D-Ribose 1,2-cyclic phosphate 5-phosphate => D-Ribose 1,5-bisphosphate. alpha-D-Ribose 1,2-cyclic phosphate 5-phosphate + H2O <=> D-Ribose 1,5-bisphosphate (R10205, EC 3.1.4.55). Catalysed by phosphoribosyl 1,2-cyclic phosphate phosphodiesterase: phnP (HNQ25_15845).
* 2-Aminoethylphosphonate => Phosphonoacetaldehyde. 2-Aminoethylphosphonate + Pyruvate <=> Phosphonoacetaldehyde + L-Alanine (R04152, EC 2.6.1.37). Catalysed by 2-aminoethylphosphonate-pyruvate transaminase: HNQ25_05490.
